Organism: Populus trichocarpa
Source: PlantGSEA

Genes (3):
- Potri.005G092500
- Potri.007G071800
- Potri.010G251500

Gene set: KEGG_LARGE_SUBUNIT_RIBOSOMAL_PROTEIN_L44E
large subunit ribosomal protein L44e
